Polyprenyl Metabolism in Henriciella marina DSM 19595
Subsystem of EMBL GEMs Henriciella marina DSM 19595, a genome-scale metabolic model of Henriciella marina DSM 19595. It holds 3 reactions and 2 genes.
The model file names no subsystems; reactions are grouped by the subsystem or pathway that their identifiers have in BiGG, VMH, KEGG or MetaCyc, so a group may be only a fragment of its pathway.

- Farnesyl diphosphate + 7 Isopentenyl diphosphate => 7 Diphosphate + All trans Decaprenyl diphosphate in the cytosol. Decaprenyl synthase (EC 2.5.1.91), encoded by WP_018147178.1.
- Isopentenyl diphosphate + All trans Decaprenyl diphosphate => Diphosphate + Undecaprenyl diphosphate in the cytosol. Undecaprenyl-diphosphate synthase, encoded by WP_018147178.1.
- 2-C-methyl-D-erythritol 2,4-cyclodiphosphate + H+ => 1-hydroxy-2-methyl-2-(E)-butenyl 4-diphosphate + H2O in the cytosol. 2C-methyl-D-erythritol 2,4 cyclodiphosphate dehydratase, encoded by WP_018148593.1.

Genes: WP_018147178.1, WP_018148593.1